Propanoate metabolism - Caproiciproducens puteiluti
KEGG pathway cpul00640
Organism: Caproiciproducens puteiluti (Prokaryotes > Bacteria > Clostridia > Caproiciproducens)
Projected from a reference pathway through KEGG orthologs, so not all of it need apply to this organism.
Only part of this genome's gene assignments is listed here.
Class: Metabolism > Carbohydrate metabolism

## Reactions
Propanoyl phosphate <=> Propanoyl-CoA. Propanoyl-CoA + Orthophosphate <=> Propanoyl phosphate + CoA (R00921, EC 2.3.1.8). Catalysed by putative phosphotransacetylase: ACRQU7_14565.
2-Oxobutanoate <=> Propanoyl-CoA. 2-Oxobutanoate + CoA <=> Propanoyl-CoA + Formate (R06987, EC 2.3.1.54). Catalysed by formate C-acetyltransferase: pflB (ACRQU7_15805).
Methylglyoxal => Hydroxyacetone. Methylglyoxal + NADH + H+ <=> Hydroxyacetone + NAD+ (R10718, EC 1.1.1.-). Catalysed by methylglyoxal reductase: ydjG (ACRQU7_15025).
